Organism: Meridianimarinicoccus aquatilis. Proteins placed by automatic annotation (unreviewed entries).

Sub-pathway: (S)-dihydroorotate from bicarbonate
Step 1 of 3: carbamoyl-phosphate synthase (glutamine-hydrolyzing) (EC 6.3.5.5); glutaminase (EC 3.5.1.2). Genes: carA (E2L05_01050, A0A4R6B3F8)
  hydrogencarbonate + L-glutamine + 2 ATP + H2O = carbamoyl phosphate + L-glutamate + 2 ADP + phosphate + 2 H(+) [RHEA:18633]
  L-glutamine + H2O = L-glutamate + NH4(+) [RHEA:15889]
Step 1 of 3: carbamoyl-phosphate synthase (glutamine-hydrolyzing) (EC 6.3.5.5); carbamoyl-phosphate synthase (ammonia) (EC 6.3.4.16). Genes: carB (E2L05_07405, A0A4R6AZJ4)
  hydrogencarbonate + L-glutamine + 2 ATP + H2O = carbamoyl phosphate + L-glutamate + 2 ADP + phosphate + 2 H(+) [RHEA:18633]
  hydrogencarbonate + NH4(+) + 2 ATP = carbamoyl phosphate + 2 ADP + phosphate + 2 H(+) [RHEA:18029]
Step 2 of 3: aspartate carbamoyltransferase (EC 2.1.3.2). Genes: pyrB (E2L05_09310, A0A4V3BBS6)
  carbamoyl phosphate + L-aspartate = N-carbamoyl-L-aspartate + phosphate + H(+) [RHEA:20013]
Step 3 of 3: dihydroorotase (EC 3.5.2.3). Genes: pyrC (E2L05_01175, A0A4R6B2D4)
  (S)-dihydroorotate + H2O = N-carbamoyl-L-aspartate + H(+) [RHEA:24296]

Sub-pathway: orotate from (S)-dihydroorotate (quinone route)
Step 1 of 1: dihydroorotate dehydrogenase (quinone) (EC 1.3.5.2). Genes: E2L05_01950 (A0A4R6B1M5)
  (S)-dihydroorotate + a quinone = orotate + a quinol [RHEA:30187]

Sub-pathway: UMP from orotate
Step 1 of 2: orotate phosphoribosyltransferase (EC 2.4.2.10). Genes: pyrE (E2L05_01170, A0A4R6B231)
  orotidine 5'-phosphate + diphosphate = orotate + 5-phospho-alpha-D-ribose 1-diphosphate [RHEA:10380]
Step 2 of 2: orotidine-5'-phosphate decarboxylase (EC 4.1.1.23). Genes: pyrF (E2L05_17060, A0A4R6ALC6)
  orotidine 5'-phosphate + H(+) = UMP + CO2 [RHEA:11596]

Pathway: UMP biosynthesis via de novo pathway (pyrimidine metabolism) in Meridianimarinicoccus aquatilis.
